jasmonoyl-L-isoleucine inactivation

Organism: Capsella grandiflora
Source: CgrandifloraCyc enzyme list, placed on PMN pathways by enzyme name (computationally predicted pathway/genome database)

Identifier: PWY-7859
Pathway class: Metabolite Inactivation
Linked pathways: (+)-7-epi-jasmonoyl-L-isoleucine -> jasmonoyl-amino acid conjugates biosynthesis I
Expected taxonomic range: Viridiplantae
Expected taxonomic range: Viridiplantae
References: PMID 27459369, 17995915, 21576464, 25210037, 24467969, 12637544

Summary (from the reference record of this pathway):
Jasmonates, including the conjugate jasmonoyl-L-isoleucine (JA-ILe), are an important class of compounds, related to jasmonic acid, found in many, if not all, plant species. These compounds may participate in a number of biological processes including resistance to herbivores and some pathogens, senescence, reproductive development, and protection against ozone [PMID 16807821, 17513307, 19025383]. The hormonal action of jasmonate is controlled by the precise balance between its biosynthesis and inactivation. One of the main inactivation pathways is the oxidation of jasmonoyl-L-isoleucine at the C-12 position. Three successive oxidation steps, catalyzed by cytochromes P450 CYP94B3 and CYP94C1, can convert the compound to (+)-7-epi-12-hydroxyjasmonoyl-L-isoleucine (12-OHJA), (+)-7-epi-12-oxojasmonoyl-L-isoleucine and (+)-7-epi-12-hydroxy-12-oxojasmonoyl-L-isoleucine [PMID 22215670, 26164240]. The biological role of 12-OHJA is ambiguous. It has been shown to induce tuber formation in potatoes. It appears not to effect root growth and germination in tomato [PMID 17995915], although it does prompt distinct sets of transcriptional changes in that plant [PMID 17995915]. 12OH-JA-Ile is less effective than JA-Ile in promoting COI1-JAZ interaction, although it still maintains some activity as a receptor ligand [PMID 21576464]. 12COOH-JA-Ile, on the other hand, is completely inactive in promoting COI1-JAZ interaction [PMID 25210037]. A branching point exists at the level of (+)-7-epi-12-hydroxyjasmonoyl-L-isoleucine due to the action of hydrolases encoded by the ILL4 and ILL6 genes, which liberate the isoleucyl group, generating cis-tuberonic acid, which so far appears to be inactive. cis-tuberonic acid is known to be sulfated into a 12-hydroxyjasmonate sulfate (12-OHJA) [PMID 17995915] and glucosylated into cis-tuberonic acid glucoside [PMID 24467969]. No biological activity has been attributed to the sulfated 12-OHJA derivative. Unlike methyl JA, a 12-hydroxyjasmonate sulfate does not inhibit germination or root elongation in tomato seedlings [PMID 17995915]. Its fate is also not clear, but it is not likely to be a hydrolyzable storage form of hydroxyjasmonate because the Arabidopsis genome is not predicted to encode sulfatases [PMID 12637544].

Reactions in order:
1. (+)-7-epi-jasmonoyl-L-isoleucine + NADPH + dioxygen + H+ => (+)-7-epi-12-hydroxyjasmonoyl-L-isoleucine + NADP+ + H2O (EC 1.14.13; RXN-12421)
   enzyme: jasmonoyl-L-amino acid 12-hydroxylase, encoded by Cagra.1561s0052, Cagra.0134s0001, Cagra.0925s0076, Cagra.0248s0022
2. (+)-7-epi-12-hydroxyjasmonoyl-L-isoleucine + a reduced [NADPH-hemoprotein reductase] + dioxygen => (+)-7-epi-12-oxojasmonoyl-L-isoleucine + an oxidized [NADPH-hemoprotein reductase] + 2 H2O (RXN-18479)
   no enzyme is linked to this step in the database
3. (+)-7-epi-12-oxojasmonoyl-L-isoleucine + a reduced [NADPH-hemoprotein reductase] + dioxygen => (+)-7-epi-12-hydroxy-12-oxojasmonoyl-L-isoleucine + H2O + an oxidized [NADPH-hemoprotein reductase] + H+ (RXN-18480)
   no enzyme is linked to this step in the database
4. (+)-7-epi-12-hydroxyjasmonoyl-L-isoleucine + H2O => cis-tuberonic acid + L-isoleucine (EC 3.5.1.127; RXN-18481)
   enzyme: jasmonoyl-L-isoleucine hydrolase, encoded by Cagra.3822s0001, Cagra.3704s0002, Cagra.3704s0004, Cagra.14571s0008
   follows step 1
5. UDP-α-D-glucose + cis-tuberonic acid => cis-tuberonic acid glucoside + UDP + H+ (EC 2.4.1.-; RXN-18482)
   no enzyme is linked to this step in the database
6. tuberonic acid + 3'-phosphoadenylyl-sulfate => adenosine 3',5'-bisphosphate + a 12-hydroxyjasmonate sulfate + H+ (EC 2.8.2; RXN-10451)
   enzyme: 12-hydroxyjasmonate sulfotransferase, encoded by Cagra.16435s0003
   follows step 4

Genes (9): Cagra.1561s0052, Cagra.0134s0001, Cagra.0925s0076, Cagra.0248s0022, Cagra.3822s0001, Cagra.3704s0002, Cagra.3704s0004, Cagra.14571s0008, Cagra.16435s0003
